N-acetylmuramate degradation in Microbacterium hydrocarbonoxydans

Class: Amino-sugar metabolism. Proteins placed by automatic annotation (unreviewed entries).

Member: N-acetylmuramic acid 6-phosphate etherase (EC 4.2.1.126). Genes: murQ_2 (RS84_03719, A0A0M2HRG3), murQ_1 (RS84_01421, A0A0M2HTL3), murQ (SAMN04489807_2729, A0A1H4PAL2)
  N-acetyl-D-muramate 6-phosphate + H2O = N-acetyl-D-glucosamine 6-phosphate + (R)-lactate [RHEA:26410]
